Organism: Lotus japonicus
Source: MapMan bin assignment (PLAZA 5.0)

Quality control (124):
Lj3g0015162, Lj3g0013617, Lj6g0004996, Lj3g0020174, Lj5g0021828, Lj4g0013075, Lj3g0000161, Lj5g0002283, Lj5g0000324, Lj3g0007496, Lj6g0017279, LjContig00141g0010941, Lj4g0017078, LjContig00238g0000303, Lj3g0000875, Lj1g0013620, Lj6g0005143, Lj3g0015700, Lj3g0006241, Lj2g0001830, Lj4g0011340, Lj4g0028242, Lj1g0004957, Lj3g0007822, Lj3g0015422,
Lj1g0022033, Lj1g0005300, Lj1g0021302, Lj5g0019737, Lj5g0004770, Lj1g0010770, Lj6g0018099, Lj3g0001593, Lj1g0020049, Lj1g0010747, Lj3g0023426, Lj1g0027139, Lj3g0008136, Lj1g0027930, Lj1g0018873, Lj2g0006755, Lj3g0000621, Lj1g0018482, LjContig00272g0011671, Lj4g0026142, Lj1g0022257, Lj2g0003712, Lj3g0011204, Lj3g0004833, Lj5g0023126,
LjContig00081g0014571, LjContig00081g0013587, Lj3g0023835, Lj3g0015460, LjContig00141g0003191, Lj2g0017828, Lj6g0022629, Lj3g0027938, Lj6g0003739, Lj3g0013985, Lj3g0025824, Lj4g0006615, LjContig00312_ERROPOS870357g0000946, Lj1g0025318, Lj2g0017632, Lj1g0019031, Lj2g0024123, LjContig00141g0014211, Lj1g0001470, Lj3g0008595, Lj4g0004085, Lj3g0007224, Lj4g0020958, Lj3g0001253, Lj1g0015203,
Lj2g0002855, Lj6g0012005, Lj1g0012767, Lj5g0025088, Lj6g0024422, Lj1g0005390, Lj1g0010215, Lj5g0008929, Lj5g0025126, Lj1g0004521, Lj1g0026872, Lj1g0009050, Lj3g0024403, Lj1g0015876, Lj5g0004009, Lj2g0021193, Lj1g0016419, Lj4g0010508, LjContig00081g0000981, Lj4g0003750, Lj3g0018402, Lj1g0020820, Lj6g0002670, Lj6g0023196, Lj1g0025507,
Lj5g0014607, Lj6g0009278, Lj6g0022484, Lj5g0003181, Lj1g0004529, Lj6g0017799, Lj5g0020031, LjContig00081g0024290, Lj1g0013682, Lj6g0015569, Lj1g0023218, Lj6g0002712, LjContig00272g0008050, Lj1g0021040, Lj2g0028108, Lj3g0018755, Lj4g0017712, Lj1g0019834, Lj1g0006668, Lj5g0005976, Lj3g0005940, Lj3g0023463, LjContig00049g0012865, Lj1g0002210

Ubiquitin-proteasome system (689):
Lj2g0020555, Lj5g0009390, Lj2g0010707, Lj3g0027191, Lj5g0017637, Lj5g0007851, Lj6g0006886, Lj6g0019357, Lj5g0000725, Lj6g0026739, Lj4g0008657, Lj5g0008737, Lj1g0004250, Lj5g0018753, Lj4g0013237, Lj3g0001003, Lj1g0008634, Lj4g0025837, Lj1g0026817, Lj5g0015963, LjContig00238g0019166, Lj6g0003521, Lj1g0003706, Lj5g0011248, Lj1g0007975,
Lj3g0005030, Lj4g0007807, Lj1g0004448, Lj1g0026115, Lj4g0024779, Lj1g0004319, LjContig00238g0023436, Lj3g0016217, Lj3g0006861, Lj1g0022621, Lj2g0009585, Lj4g0002358, Lj6g0005782, Lj3g0011633, Lj4g0013963, Lj5g0011695, Lj4g0011721, LjContig00272g0027997, Lj5g0007229, Lj1g0014903, Lj1g0026707, Lj3g0021936, Lj3g0017203, Lj4g0017029, Lj3g0023405,
Lj4g0012322, Lj1g0007670, Lj5g0016065, Lj3g0026059, Lj6g0026576, Lj4g0005654, Lj4g0013515, Lj1g0018365, Lj5g0012158, Lj5g0024489, Lj4g0015445, Lj1g0007056, Lj1g0008752, Lj3g0015373, Lj6g0019161, Lj1g0005840, Lj6g0026632, Lj3g0017215, Lj4g0015019, Lj4g0017395, Lj1g0026889, Lj5g0017014, LjContig00312_ERROPOS870357g0004768, Lj2g0023453, Lj3g0019268,
Lj3g0028100, Lj2g0010926, Lj2g0000390, Lj5g0026627, Lj1g0026792, Lj5g0019172, Lj1g0014519, Lj1g0023047, Lj5g0026978, Lj3g0013860, Lj6g0017493, Lj3g0004152, Lj4g0014527, Lj4g0025683, Lj1g0027839, Lj6g0004316, Lj4g0001049, Lj3g0004055, Lj6g0019502, Lj5g0003800, Lj3g0028021, Lj3g0023915, Lj6g0009441, Lj1g0026591, Lj4g0010573,
Lj3g0011863, Lj4g0007698, Lj4g0019552, Lj5g0010678, Lj1g0023277, Lj1g0024516, Lj1g0007597, Lj4g0027226, Lj1g0000533, Lj3g0018439, Lj1g0021911, Lj6g0011599, Lj4g0027540, Lj6g0023281, Lj5g0008266, Lj4g0016772, Lj5g0010146, LjContig00141g0000073, LjContig00564g0015742, Lj6g0015131, Lj3g0025379, Lj3g0022167, Lj1g0019206, Lj6g0005625, Lj3g0017383,
Lj2g0005503, Lj1g0016947, LjContig00312_ERROPOS870357g0002156, Lj3g0016538, Lj1g0024615, Lj1g0026786, Lj1g0008251, Lj2g0025037, Lj6g0014315, Lj1g0006325, LjContig00141g0009451, Lj4g0011772, Lj4g0019888, Lj6g0016498, Lj3g0021675, Lj3g0010501, Lj1g0011084, Lj5g0002371, Lj4g0006906, Lj4g0011293, Lj2g0008766, Lj3g0012915, Lj2g0001498, Lj3g0027140, Lj4g0003124,
Lj3g0007505, Lj3g0010603, Lj4g0022563, Lj2g0004124, Lj1g0009673, Lj3g0014302, Lj1g0024321, Lj1g0004162, Lj6g0014265, Lj1g0002475, Lj2g0020937, Lj3g0012262, Lj6g0001087, Lj3g0026269, LjContig00049g0010351, Lj5g0001597, Lj1g0022777, Lj3g0011499, Lj1g0004586, Lj5g0027153, Lj4g0015174, Lj2g0028230, Lj2g0009954, Lj6g0021547, Lj3g0008163,
Lj2g0001521, Lj3g0027333, Lj4g0020023, LjContig00222g0014398, Lj5g0025220, Lj4g0016128, Lj1g0005507, Lj1g0027635, Lj5g0016407, Lj4g0025089, Lj3g0014359, LjContig00564g0026287, Lj1g0024972, Lj4g0001610, Lj2g0009004, Lj3g0023136, Lj1g0009779, Lj1g0018121, Lj3g0010844, Lj4g0021025, Lj3g0010057, Lj6g0023449, Lj6g0013957, Lj1g0006198, Lj2g0016541,
Lj6g0008846, Lj3g0015257, Lj3g0019442, Lj4g0022544, Lj3g0011460, Lj5g0025498, Lj3g0006247, Lj1g0026242, Lj3g0017280, Lj6g0016757, Lj6g0011500, Lj5g0010119, Lj4g0005972, Lj3g0000257, Lj6g0017544, LjContig00222g0022811, LjContig00081g0000855, Lj3g0022164, Lj1g0001568, LjContig00357g0024318, LjContig00312_ERROPOS870357g0004889, Lj3g0017227, Lj5g0004151, Lj1g0004617, Lj3g0012658,
Lj4g0017392, Lj4g0026333, Lj1g0027469, Lj1g0016208, Lj5g0023219, Lj3g0003558, Lj3g0012829, Lj6g0014268, LjContig00564g0000978, Lj6g0016813, Lj4g0008829, Lj3g0011910, LjContig00222g0027729, Lj1g0004366, Lj1g0023581, Lj1g0017440, Lj6g0017444, Lj1g0025831, Lj3g0008849, Lj1g0006546, Lj2g0003141, Lj3g0005426, Lj6g0004184, Lj3g0017380, Lj1g0026695,
Lj4g0004637, Lj1g0008454, Lj5g0001400, Lj4g0023628, Lj6g0027065, Lj1g0010414, Lj3g0012764, Lj4g0016609, Lj1g0002849, Lj4g0028234, Lj1g0012097, Lj4g0004845, Lj1g0017464, Lj3g0012238, Lj2g0016854, Lj3g0027672, Lj3g0022714, Lj2g0027717, Lj1g0016776, Lj4g0004899, Lj6g0011426, Lj3g0014203, Lj3g0009101, Lj3g0000738, Lj4g0003352,
Lj5g0001099, Lj6g0006092, Lj1g0004080, Lj1g0015973, Lj4g0022735, Lj3g0013695, Lj3g0001518, Lj3g0010868, Lj1g0010086, Lj1g0027254, Lj4g0004870, Lj3g0025964, Lj3g0008308, Lj3g0028094, Lj2g0024598, Lj2g0028002, Lj6g0024018, Lj4g0012708, Lj6g0028088, Lj5g0025979, Lj6g0027783, Lj3g0014749, Lj6g0010196, Lj1g0014311, Lj3g0004247,
Lj5g0005331, Lj3g0004090, Lj3g0018906, Lj3g0027445, Lj2g0017461, Lj6g0024996, Lj4g0001071, Lj6g0000628, Lj3g0000411, Lj6g0019054, Lj3g0016576, Lj6g0022479, Lj6g0003477, Lj6g0022216, LjContig00564g0009059, Lj5g0005639, Lj3g0026077, Lj1g0028093, Lj6g0017642, Lj3g0011437, Lj2g0013030, Lj6g0015838, Lj1g0002541, Lj2g0002525, Lj6g0024853,
Lj4g0023917, Lj5g0024357, Lj6g0019039, Lj5g0025025, Lj2g0022361, Lj1g0003826, Lj2g0005561, LjContig00408g0018124, Lj6g0012287, Lj3g0024240, LjContig00272g0005891, Lj1g0007900, Lj3g0009639, Lj1g0007528, Lj3g0007871, Lj1g0015882, Lj2g0024014, Lj1g0014143, Lj4g0022972, LjContig00141g0023214, Lj5g0016746, Lj3g0024181, Lj4g0005954, LjContig00029g0026581, Lj5g0001468,
Lj6g0019942, Lj1g0000826, Lj5g0013772, Lj2g0021209, Lj3g0020763, Lj3g0025863, Lj6g0014531, Lj3g0010243, Lj3g0008944, Lj1g0002084, Lj2g0019966, Lj1g0006913, Lj3g0002146, LjContig00095g0007864, Lj6g0027662, Lj1g0016178, Lj3g0007984, Lj4g0001187, Lj1g0024236, Lj3g0002588, Lj4g0015710, Lj1g0023595, Lj5g0021013, Lj3g0014191, Lj4g0013096,
Lj3g0002762, Lj2g0017856, Lj1g0003079, Lj5g0028215, Lj5g0025703, Lj6g0017026, Lj4g0011309, Lj3g0012365, Lj5g0004910, Lj4g0005387, Lj1g0010419, Lj3g0012377, Lj4g0010201, Lj2g0018725, Lj4g0010035, Lj1g0027415, Lj3g0014756, Lj6g0021912, Lj5g0027995, Lj1g0012524, Lj3g0026896, Lj1g0006144, Lj3g0000505, Lj1g0001411, Lj5g0015549,
Lj3g0016699, Lj6g0018182, Lj2g0001531, Lj1g0008590, Lj2g0020831, Lj5g0017747, Lj3g0012550, Lj2g0014595, Lj6g0021176, Lj6g0015945, LjContig00081g0014690, Lj2g0012289, Lj3g0026922, Lj2g0003886, Lj1g0014198, Lj5g0025665, Lj5g0024573, Lj6g0015579, Lj3g0009007, Lj1g0019088, Lj4g0025766, Lj4g0021109, Lj1g0005957, Lj5g0024464, Lj3g0025370,
Lj4g0023837, Lj3g0000976, Lj2g0017765, LjContig00081g0000990, Lj1g0005584, Lj4g0017524, Lj2g0023657, Lj6g0014323, Lj2g0005329, Lj3g0026954, Lj1g0011554, LjContig00141g0003027, Lj6g0020148, Lj1g0019163, Lj3g0027077, Lj5g0016641, Lj5g0021849, Lj3g0007162, Lj1g0006072, Lj2g0005081, LjContig00408g0026735, Lj3g0002122, Lj3g0017390, Lj3g0013592, Lj6g0027201,
Lj5g0005925, Lj1g0010870, Lj4g0014490, Lj6g0010674, Lj3g0024235, Lj3g0005766, Lj4g0018950, Lj4g0003449, Lj5g0010112, Lj1g0016512, Lj4g0027452, Lj6g0011817, Lj4g0024604, Lj1g0000526, Lj5g0005162, Lj2g0008244, Lj2g0004754, Lj3g0024238, Lj1g0021699, Lj1g0022023, Lj5g0002941, Lj4g0026547, Lj3g0027543, Lj6g0015163, Lj6g0004738,
Lj6g0010833, LjContig00408g0003702, LjContig00312_ERROPOS870357g0013212, Lj1g0011818, Lj5g0006690, Lj6g0013861, Lj6g0016186, Lj1g0023827, Lj2g0019500, Lj4g0011279, Lj2g0024242, Lj1g0007517, Lj4g0019830, Lj4g0007668, Lj5g0020039, Lj4g0013845, Lj6g0001868, Lj6g0006353, Lj3g0002590, Lj4g0017059, Lj1g0008204, Lj6g0018279, Lj3g0014089, Lj2g0009720, Lj4g0017899,
Lj1g0025513, Lj5g0012015, Lj3g0003676, Lj6g0025315, LjContig00081g0005402, Lj6g0011812, Lj1g0001889, Lj3g0026969, Lj4g0026951, Lj1g0018589, Lj1g0016000, Lj1g0004628, Lj3g0011593, LjContig00141g0008279, Lj2g0018699, Lj4g0011492, Lj1g0018114, Lj1g0012133, Lj1g0010181, Lj6g0025210, Lj3g0024503, LjContig00357g0025849, Lj3g0006295, Lj1g0006789, Lj5g0004669,
Lj4g0025211, Lj1g0020356, Lj6g0009082, Lj4g0019873, Lj4g0022520, Lj3g0009084, Lj1g0000041, Lj3g0014884, Lj1g0012408, Lj3g0023335, Lj5g0018817, Lj4g0001332, Lj3g0026091, Lj1g0008600, Lj3g0000295, Lj4g0025790, Lj1g0002235, Lj1g0008543, Lj4g0022768, Lj5g0016510, Lj4g0018276, Lj2g0027921, Lj1g0000139, Lj5g0027346, Lj4g0011374,
Lj4g0004197, Lj4g0006706, Lj1g0027911, LjContig00408g0027979, LjContig00029g0005450, Lj5g0018311, Lj2g0026007, Lj5g0021290, Lj5g0026670, Lj6g0024413, Lj1g0001712, Lj2g0023053, Lj3g0026743, Lj1g0002632, Lj1g0007862, Lj2g0009265, Lj4g0011905, Lj1g0027642, Lj6g0012200, Lj6g0025347, Lj1g0015529, Lj4g0016139, Lj6g0026938, Lj1g0016054, Lj1g0015292,
Lj4g0007474, Lj4g0024278, Lj4g0007372, Lj2g0018871, Lj1g0027565, Lj2g0002819, Lj1g0007647, Lj1g0001584, Lj1g0023224, Lj1g0025325, Lj1g0017770, Lj4g0019791, Lj2g0007273, Lj3g0026639, Lj1g0012237, Lj3g0006599, Lj5g0000748, Lj6g0002125, Lj1g0012076, Lj1g0021192, LjContig00470g0026818, Lj3g0018694, Lj4g0011653, Lj6g0003031, Lj1g0015371,
LjContig00049g0014740, Lj5g0023991, Lj2g0007827, Lj3g0003771, Lj6g0018944, Lj1g0002875, Lj3g0018181, Lj3g0011404, Lj3g0005146, Lj3g0018652, LjContig00141g0016226, Lj5g0002007, Lj3g0008401, Lj2g0027311, Lj4g0021268, Lj1g0002866, Lj3g0014808, Lj1g0002370, Lj5g0011958, Lj2g0013687, Lj1g0005035, Lj4g0004360, Lj5g0015812, Lj3g0019557, Lj6g0009413,
Lj5g0002507, Lj4g0010008, Lj2g0010702, Lj4g0019541, Lj3g0001676, Lj2g0025952, Lj6g0009569, Lj1g0000378, Lj4g0015667, Lj1g0008992, Lj6g0027121, Lj2g0015558, Lj1g0014109, Lj6g0017998, Lj1g0015561, Lj4g0020354, Lj3g0003098, Lj1g0023043, Lj3g0003260, Lj4g0022650, Lj1g0013509, Lj6g0000226, Lj4g0003896, Lj3g0007721, Lj3g0009712,
Lj4g0014549, Lj1g0024050, Lj4g0003707, Lj6g0010938, Lj1g0013481, Lj3g0027838, Lj3g0002237, Lj1g0009550, Lj2g0006447, Lj5g0011221, Lj4g0009456, Lj3g0013196, Lj1g0018463, Lj6g0021916, Lj5g0017173, Lj1g0017667, Lj5g0013104, Lj5g0009403, Lj3g0021909, Lj1g0021401, Lj1g0014794, Lj2g0017522, Lj2g0024015, Lj3g0014100, Lj6g0008383,
Lj3g0014026, Lj5g0011900, Lj1g0026435, Lj1g0014852, LjContig00564g0021617, Lj2g0014181, Lj1g0002843, Lj3g0024342, Lj4g0016775, Lj5g0008360, Lj5g0011968, Lj1g0013526, Lj6g0000484, LjContig00029g0019867

Autophagy (48):
Lj4g0009206, Lj1g0005044, Lj4g0012954, Lj3g0002978, Lj6g0016969, Lj3g0011702, Lj4g0027932, Lj4g0004322, Lj3g0019549, Lj5g0024068, Lj5g0007272, Lj6g0002314, Lj1g0009287, Lj5g0007910, Lj4g0010787, Lj3g0013928, Lj3g0027020, Lj1g0020362, LjContig00389g0002281, Lj4g0026236, Lj3g0012535, Lj4g0007617, Lj2g0020264, Lj4g0014353, Lj5g0023439,
LjContig00155g0013710, Lj1g0014615, Lj3g0000357, Lj1g0025978, Lj1g0025308, Lj3g0023253, Lj3g0008628, Lj1g0003934, Lj5g0002193, Lj5g0017930, Lj2g0016961, Lj1g0004140, Lj2g0023088, Lj1g0005683, Lj6g0008682, Lj3g0009590, Lj4g0000464, Lj1g0006305, Lj3g0010947, Lj4g0023649, Lj3g0015626, Lj3g0000434, LjContig00141g0009861

Proteolysis (460):
Lj6g0023421, Lj3g0009718, Lj4g0002554, Lj6g0023411, Lj2g0006653, Lj3g0027785, Lj3g0015518, Lj5g0018322, Lj2g0022862, Lj1g0009240, Lj2g0018771, Lj1g0007052, Lj3g0014728, LjContig00141g0000771, Lj6g0008683, Lj1g0012160, Lj5g0020997, Lj1g0007025, Lj5g0004735, Lj1g0002643, Lj2g0026211, Lj3g0017868, Lj2g0016859, Lj6g0013911, Lj5g0011808,
Lj5g0000500, Lj3g0022152, Lj4g0016440, LjContig00274_ERROPOS1100000g0007417, Lj3g0023665, Lj2g0026918, Lj2g0023007, Lj1g0007589, Lj2g0006290, Lj1g0020765, Lj3g0004933, Lj1g0008506, LjContig00141g0004775, Lj3g0024502, Lj3g0011886, Lj3g0016271, Lj6g0015657, Lj3g0018314, Lj5g0023536, Lj1g0015888, Lj3g0027922, Lj5g0020204, Lj3g0007547, LjContig00238g0018309, Lj2g0016827,
Lj1g0010402, Lj3g0004612, Lj4g0013659, Lj3g0021129, Lj2g0002605, Lj3g0005094, Lj4g0006056, Lj2g0004897, Lj4g0025156, LjContig00385g0008709, Lj1g0002676, Lj6g0004293, Lj3g0001242, Lj2g0023530, Lj2g0022912, LjContig00081g0015934, Lj3g0008560, Lj1g0026261, Lj3g0027412, Lj2g0005159, Lj3g0020461, Lj6g0001723, Lj1g0006813, Lj6g0001034, Lj3g0008176,
Lj6g0012429, Lj1g0010305, Lj3g0027948, Lj1g0005535, Lj6g0005682, Lj6g0028119, Lj4g0028183, Lj3g0017643, Lj5g0020756, Lj3g0014956, Lj6g0002459, Lj5g0014499, Lj4g0026292, Lj5g0027451, Lj6g0016188, Lj2g0026955, Lj6g0022635, Lj6g0016350, Lj1g0010708, Lj4g0026833, Lj1g0018014, Lj2g0019532, Lj6g0026363, Lj4g0007511, Lj4g0004217,
Lj3g0024839, Lj5g0008233, LjContig00318g0024179, Lj1g0013483, Lj2g0024857, Lj5g0008331, Lj6g0017097, Lj6g0026228, LjContig00170g0009972, Lj1g0008597, Lj6g0011070, Lj5g0015283, Lj3g0005023, Lj3g0020272, Lj4g0013542, Lj4g0012252, Lj4g0028104, Lj1g0018877, Lj6g0026771, Lj4g0018218, Lj1g0025061, Lj2g0017031, Lj3g0011885, Lj6g0028192, Lj2g0016442,
Lj3g0025340, Lj1g0013800, Lj2g0001312, Lj4g0011320, Lj3g0004742, Lj1g0025562, Lj5g0004289, Lj2g0006574, Lj3g0023493, Lj2g0010051, Lj2g0014760, Lj4g0013959, Lj1g0024084, Lj3g0023427, Lj5g0018480, Lj3g0004003, Lj1g0007051, Lj3g0014464, Lj1g0006399, Lj4g0000749, Lj6g0011170, Lj3g0024543, Lj4g0002716, Lj1g0010818, LjContig00141g0016823,
Lj1g0003476, Lj6g0006116, Lj2g0024411, Lj4g0008017, Lj3g0021100, Lj5g0010722, Lj4g0009051, Lj1g0016800, Lj2g0000827, Lj1g0017288, Lj1g0012781, Lj1g0021409, Lj6g0026785, Lj3g0025310, Lj5g0017954, Lj2g0009248, Lj5g0016374, Lj1g0016562, Lj1g0025115, Lj1g0021812, Lj6g0019345, Lj4g0023974, Lj2g0027096, Lj1g0010368, Lj4g0001872,
Lj3g0012291, Lj4g0022616, Lj2g0020540, Lj6g0000691, Lj3g0008139, Lj3g0008669, Lj4g0017051, Lj5g0001616, Lj2g0021621, Lj1g0006537, Lj1g0017077, Lj4g0001490, Lj4g0025121, Lj4g0022015, Lj2g0026345, Lj4g0023906, Lj2g0007985, Lj2g0002029, Lj2g0027897, Lj2g0010766, Lj2g0012634, Lj4g0027824, Lj2g0017107, LjContig00141g0022165, Lj3g0007231,
Lj1g0003547, Lj1g0018306, Lj6g0017454, Lj1g0001320, Lj5g0018869, Lj2g0006666, Lj1g0013811, Lj3g0012995, Lj3g0024133, Lj2g0008626, Lj2g0018017, Lj1g0011369, Lj5g0022703, Lj3g0009775, Lj2g0000782, Lj3g0022339, Lj1g0025748, Lj5g0012640, Lj3g0016708, Lj3g0018624, Lj1g0012740, Lj1g0007622, Lj6g0006618, Lj2g0027657, Lj3g0009661,
Lj1g0020300, Lj4g0010777, Lj4g0013363, Lj5g0000532, Lj3g0011544, Lj1g0004435, Lj1g0007775, Lj1g0005978, Lj3g0013625, Lj4g0012961, Lj3g0009887, Lj5g0017293, Lj6g0005051, Lj5g0000393, Lj6g0021559, Lj3g0016346, Lj3g0015110, Lj1g0019327, Lj2g0023954, Lj6g0003500, LjContig00170g0001940, Lj2g0005743, Lj4g0023982, Lj4g0005751, Lj3g0022008,
Lj1g0017410, Lj4g0004621, LjContig00222g0023918, Lj4g0011683, Lj6g0000637, Lj5g0004449, Lj1g0005399, Lj4g0018307, Lj3g0026750, Lj3g0014579, Lj3g0021345, Lj3g0016599, Lj2g0005403, Lj1g0016555, Lj2g0017322, Lj4g0002730, LjContig00385g0003813, Lj1g0003774, Lj1g0016533, Lj3g0012041, Lj1g0011184, Lj1g0007306, Lj5g0010480, Lj3g0003984, Lj4g0012750,
Lj3g0020382, Lj6g0018383, Lj3g0002925, Lj2g0003722, Lj2g0012336, Lj4g0012783, Lj3g0002181, Lj3g0022246, LjContig00141g0020872, Lj4g0005755, Lj1g0009721, Lj2g0012859, Lj5g0021726, Lj5g0007144, Lj6g0002087, Lj1g0014445, Lj4g0010597, Lj4g0026870, Lj1g0010824, Lj2g0011690, Lj4g0020875, Lj2g0003621, Lj3g0018074, Lj2g0004816, Lj3g0000497,
Lj1g0006136, Lj3g0012766, Lj3g0004350, Lj3g0020385, Lj4g0014766, Lj2g0005987, Lj3g0020041, Lj1g0011135, Lj3g0026706, Lj3g0025266, Lj6g0009794, Lj3g0001464, Lj6g0014976, Lj3g0027309, Lj5g0010415, Lj1g0024026, Lj3g0002224, Lj1g0009370, Lj3g0019133, Lj6g0021937, LjContig00141g0021153, Lj1g0026445, Lj4g0023345, LjContig00049g0017470, Lj2g0020121,
Lj6g0012946, Lj6g0020499, Lj3g0004853, Lj2g0007154, LjContig00029g0027880, Lj2g0015774, Lj1g0008205, Lj5g0025832, Lj3g0021576, Lj3g0012500, Lj4g0013248, Lj2g0027894, Lj3g0014536, Lj3g0016744, Lj4g0028195, Lj6g0022755, Lj2g0026293, Lj4g0013165, Lj6g0027728, Lj1g0003437, Lj2g0010060, Lj5g0017298, Lj5g0017662, Lj3g0017449, Lj5g0000397,
Lj2g0014593, Lj1g0017151, Lj3g0000523, Lj6g0007068, Lj1g0004712, Lj2g0000790, Lj4g0011896, Lj6g0008732, Lj2g0026947, Lj2g0028248, Lj1g0022535, Lj6g0025506, Lj4g0021029, Lj1g0010823, Lj1g0017092, Lj4g0022808, Lj6g0025440, Lj5g0010897, Lj5g0009601, Lj2g0020668, Lj4g0004582, Lj5g0020912, Lj4g0007497, Lj2g0019584, Lj2g0011952,
Lj1g0021442, Lj3g0024815, Lj3g0008496, Lj3g0013983, Lj6g0001499, Lj6g0018697, Lj2g0011821, LjContig00412g0021689, Lj4g0003741, Lj1g0022750, Lj6g0017555, Lj1g0026765, LjContig00430g0007944, Lj1g0012495, Lj2g0005225, Lj4g0006357, Lj1g0023465, Lj5g0007791, Lj1g0026316, Lj1g0024333, LjContig00141g0018689, Lj1g0003066, Lj1g0024317, Lj5g0001607, Lj5g0022157,
Lj1g0011741, LjContig00049g0019797, Lj4g0008972, Lj1g0009094, Lj1g0009363, Lj4g0007271, Lj2g0009599, Lj1g0010401, Lj3g0017556, Lj2g0015180, Lj2g0016785, LjContig00222g0017610, Lj3g0016196, Lj1g0008320, Lj2g0024456, Lj1g0003102, Lj2g0018301, Lj3g0021864, Lj4g0025550, Lj3g0013855, Lj1g0019146, Lj4g0002448, Lj5g0020661, LjContig00155g0009316, Lj1g0021990,
Lj1g0004512, Lj5g0024985, Lj2g0027327, Lj3g0009742, Lj1g0005631, Lj2g0021077, Lj3g0022717, Lj2g0000053, Lj3g0026651, Lj1g0024131, Lj5g0021606, Lj3g0000487, Lj4g0008096, Lj5g0019291, Lj6g0012391, Lj6g0010397, LjContig00385g0001066, Lj5g0009503, Lj3g0025273, Lj3g0023200, LjContig00400g0024051, Lj3g0021921, Lj5g0020416, Lj4g0004774, Lj1g0012524,
Lj2g0016602, Lj3g0027988, Lj6g0007416, Lj2g0006969, Lj2g0026859, Lj5g0016771, Lj1g0017629, Lj4g0006562, Lj1g0025629, Lj1g0019828

Repair (2):
Lj4g0017032, Lj1g0015101

MapMan bin: Protein homeostasis
Identifier: 19
Child terms with annotated genes: Protein homeostasis > protein quality control (124); Protein homeostasis > ubiquitin-proteasome system (689); Protein homeostasis > autophagy (48); Protein homeostasis > proteolysis (460); Protein homeostasis > protein repair (2)
